Pathway: O-Antigen nucleotide sugar biosynthesis - Dermatobacter hominis
KEGG pathway dhi00541
Organism: Dermatobacter hominis (Prokaryotes > Bacteria > Actinomycetota > Dermatobacter)
Derived from the reference map by orthology, which does not show that the pathway is active here.
Class: Metabolism > Glycan biosynthesis and metabolism

The O-antigen is a repetitive glycan polymer with a repeat unit of two to six sugar residues, and comprises the outermost and immunogenic domain of the lipopolysaccharide (map00540). Most of the sugar residues are derived from nucleotide sugars and the genes for their biosynthesis seem to be well conserved among Gram-negative bacterial species. They include UDP-sugars synthesized from Glc-1P via UDP-Glc or from GlcNAc-1P via UDP-GlcNAc, GDP-sugars synthesized from Fru-6P via GDP-Man, and dTDP-sugars and CDP-sugars synthesized from Glc-1P via dTDP-Glc and CDP-Glc, respectively. CMP-sugars are also synthesized from UDP-GlcNAc. The O-antigen nucleotide sugar biosynthesis genes often form gene clusters with glycosyltransferase genes and other processing genes such as for translocation and polymerization.

## dTDP-L-Rha biosynthesis, Glc-1P => dTDP-L-Rha (module M00793, complete in this genome)
1. D-Glucose 1-phosphate => dTDP-glucose. dTTP + D-Glucose 1-phosphate <=> Diphosphate + dTDP-glucose (R02328, EC 2.7.7.24). Catalysed by glucose-1-phosphate thymidylyltransferase: LH044_19855.
2. dTDP-glucose => dTDP-4-oxo-6-deoxy-D-glucose. dTDP-glucose <=> dTDP-4-oxo-6-deoxy-D-glucose + H2O (R06513, EC 4.2.1.46). Catalysed by dTDP-glucose 4,6-dehydratase: rfbB (LH044_19865).
3. dTDP-4-oxo-6-deoxy-D-glucose <=> dTDP-4-dehydro-beta-L-rhamnose (R06514, EC 5.1.3.13). Catalysed by dTDP-4-dehydrorhamnose 3,5-epimerase: LH044_19860.
4. dTDP-4-dehydro-beta-L-rhamnose => dTDP-L-rhamnose. dTDP-L-rhamnose + NADP+ <=> dTDP-4-dehydro-beta-L-rhamnose + NADPH + H+ (R02777, EC 1.1.1.133). Catalysed by dTDP-4-dehydrorhamnose reductase: LH044_05275, rfbD (LH044_19870).

## GDP-D-Rha biosynthesis, GDP-Man => GDP-D-Rha (module M01018, complete in this genome)
1. GDP-mannose => GDP-4-dehydro-6-deoxy-D-mannose. GDP-mannose <=> GDP-4-dehydro-6-deoxy-D-mannose + H2O (R00888, EC 4.2.1.47). Catalysed by GDPmannose 4,6-dehydratase: gmd (LH044_20010).
2. GDP-4-dehydro-6-deoxy-D-mannose => GDP-6-deoxy-D-mannose. GDP-6-deoxy-D-mannose + NAD+ <=> GDP-4-dehydro-6-deoxy-D-mannose + NADH + H+ (R03397, EC 1.1.1.281). Catalysed by GDP-4-dehydro-6-deoxy-D-mannose reductase: LH044_20025. Alternatively: GDP-6-deoxy-D-mannose + NADP+ <=> GDP-4-dehydro-6-deoxy-D-mannose + NADPH + H+ (R03399, EC 1.1.1.281). Catalysed by GDP-4-dehydro-6-deoxy-D-mannose reductase: LH044_20025.

## Further reactions
UDP-glucose => UDP-glucuronate. UDP-glucose + H2O + 2 NAD+ <=> UDP-glucuronate + 2 NADH + 2 H+ (R00286, EC 1.1.1.22). Catalysed by UDPglucose 6-dehydrogenase: LH044_08155.
CDP-4-dehydro-6-deoxy-D-glucose => CDP-4-dehydro-3,6-dideoxy-D-glucose. CDP-4-dehydro-3,6-dideoxy-D-glucose + NAD+ + H2O <=> CDP-4-dehydro-6-deoxy-D-glucose + NADH + H+ (R03391, EC 1.17.1.1). Catalysed by CDP-4-dehydro-6-deoxyglucose reductase, E1: LH044_16435.
CDP-4-dehydro-6-deoxy-D-glucose => CDP-4-dehydro-3,6-dideoxy-D-glucose. CDP-4-dehydro-3,6-dideoxy-D-glucose + NADP+ + H2O <=> CDP-4-dehydro-6-deoxy-D-glucose + NADPH + H+ (R03392, EC 1.17.1.1). Catalysed by CDP-4-dehydro-6-deoxyglucose reductase, E1: LH044_16435.
UDP-N-acetyl-alpha-D-glucosamine => UDP-N-acetyl-2-amino-2-deoxy-D-glucuronate. UDP-N-acetyl-alpha-D-glucosamine + 2 NAD+ + H2O <=> UDP-N-acetyl-2-amino-2-deoxy-D-glucuronate + 2 NADH + 2 H+ (R00421, EC 1.1.1.136). Catalysed by UDP-N-acetyl-D-glucosamine dehydrogenase: LH044_11335.
GDP-4-dehydro-6-deoxy-D-mannose => GDP-L-fucose. GDP-L-fucose + NADP+ <=> GDP-4-dehydro-6-deoxy-D-mannose + NADPH + H+ (R05692, EC 1.1.1.271). Catalysed by GDP-L-fucose synthase: LH044_19955.
UDP-N-acetyl-alpha-D-glucosamine <=> UDP-N-acetyl-D-mannosamine (R00420, EC 5.1.3.14). Catalysed by UDP-N-acetylglucosamine 2-epimerase (non-hydrolysing): wecB (LH044_15920).
D-Glucose 1-phosphate <=> UDP-glucose. UTP + D-Glucose 1-phosphate <=> Diphosphate + UDP-glucose (R00289, EC 2.7.7.9). Catalysed by UTP--glucose-1-phosphate uridylyltransferase: galU (LH044_10085).
N-Acetyl-alpha-D-glucosamine 1-phosphate => UDP-N-acetyl-alpha-D-glucosamine. UTP + N-Acetyl-alpha-D-glucosamine 1-phosphate <=> Diphosphate + UDP-N-acetyl-alpha-D-glucosamine (R00416, EC 2.7.7.23). Catalysed by bifunctional UDP-N-acetylglucosamine pyrophosphorylase / glucosamine-1-phosphate N-acetyltransferase: LH044_09205.

## Other genes on the map
LH044_09090: NAD-dependent epimerase/dehydratase family protein [K01784; EC 5.1.3.2]
LH044_11325: NAD-dependent epimerase/dehydratase family protein [K01784; EC 5.1.3.2]
LH044_19985: GDP-mannose 4,6-dehydratase [K01784; EC 5.1.3.2]
LH044_20970: NAD-dependent epimerase/dehydratase family protein [K01784; EC 5.1.3.2]
LH044_09275: phospho-sugar mutase [K01840; EC 5.4.2.8]
LH044_20085: phosphomannomutase/phosphoglucomutase [K01840; EC 5.4.2.8]

## Compounds on the reference map, across all species
UDP-glucose; UDP-N-acetyl-alpha-D-glucosamine; UDP-alpha-D-galactose; D-Fructose 6-phosphate; GDP-mannose; D-Glucose 1-phosphate; CMP-N-acetylneuraminate; UDP-glucuronate; UDP-N-acetyl-D-galactosamine; N-Acetylneuraminate; D-Mannose 6-phosphate; GDP-L-fucose; CDP-glucose; UDP-D-galacturonate; D-Mannose 1-phosphate; N-Acetyl-D-mannosamine; dTDP-4-dehydro-beta-L-rhamnose; dTDP-glucose; UDP-N-acetyl-D-mannosamine; CDP-4-dehydro-6-deoxy-D-glucose; GDP-4-dehydro-6-deoxy-D-mannose; CDP-abequose; UDP-L-iduronate; GDP-6-deoxy-D-talose; GDP-6-deoxy-D-mannose; dTDP-6-deoxy-beta-L-talose; dTDP-L-rhamnose; CDP-3,6-dideoxy-D-glucose; CDP-3,6-dideoxy-D-mannose; UDP-alpha-D-galactofuranose; dTDP-4-amino-4,6-dideoxy-D-glucose; CDP-4-dehydro-3,6-dideoxy-D-glucose; dTDP-4-amino-4,6-dideoxy-D-galactose; N-Acetyl-alpha-D-glucosamine 1-phosphate; UDP-N-acetyl-2-amino-2-deoxy-D-glucuronate; UDP-2-acetamido-4-dehydro-2,6-dideoxyglucose; UDP-2-acetamido-4-amino-2,4,6-trideoxy-alpha-D-glucose; dTDP-4-acetamido-4,6-dideoxy-D-glucose; UDP-N-acetyl-D-mannosaminouronate; dTDP-D-fucose; dTDP-4-oxo-6-deoxy-D-glucose; dTDP-3-oxo-6-deoxy-D-glucose; dTDP-3-amino-3,6-dideoxy-D-glucose; UDP-N-acetyl-D-galactosaminuronic acid; CDP-4-dehydro-3,6-dideoxy-D-glucose epimer; CDP-ascarylose; UDP-2,3-diacetamido-2,3-dideoxy-alpha-D-glucuronate; UDP-2,3-diacetamido-2,3-dideoxy-alpha-D-mannuronate; UDP-2-acetamido-2,6-dideoxy-beta-L-arabino-hexos-4-ulose; dTDP-3-amino-3,6-dideoxy-alpha-D-galactopyranose; dTDP-3-dehydro-6-deoxy-alpha-D-galactopyranose; UDP-4-amino-4,6-dideoxy-N-acetyl-beta-L-altrosamine; UDP-2,4-bis(acetamido)-2,4,6-trideoxy-beta-L-altropyranose; 2,4-Bis(acetamido)-2,4,6-trideoxy-beta-L-altropyranose; Pseudaminic acid; CMP-pseudaminic acid; dTDP-3-acetamido-3,6-dideoxy-alpha-D-galactopyranose; UDP-2-acetamido-3-amino-2,3-dideoxy-alpha-D-glucuronate; UDP-2-acetamido-2-deoxy-alpha-D-ribo-hex-3-uluronate; dTDP-4-acetamido-4,6-dideoxy-alpha-D-galactose; GDP-4-dehydro-3,6-dideoxy-alpha-D-mannose; GDP-beta-L-colitose; GDP-4-amino-4,6-dideoxy-alpha-D-mannose; GDP-4-acetamido-4,6-dideoxy-alpha-D-mannose; dTDP-alpha-D-fucofuranose; UDP-2-acetamido-2,6-dideoxy-beta-L-talose; UDP-2-acetamido-2,6-dideoxy-beta-L-lyxo-4-hexulose; UDP-N-acetyl-beta-L-fucosamine; UDP-2-acetamido-2-deoxy-alpha-D-galacturonamide; UDP-2,3-dideoxy-2-acetamido-3-acetamidino-alpha-D-mannuronic acid; UDP-2-acetamido-4-(D-alanylamino)-2,4,6-trideoxy-alpha-D-glucopyranose; UDP-2-acetamido-4-(D-alanylamino)-2,4,6-trideoxy-alpha-D-mannopyranose; 2-Acetamido-4-(D-alanylamino)-2,4,6-trideoxy-D-mannopyranose; 5-N-Acetyl-7-N-(D-alanyl)-legionaminic acid; CMP-5-N-acetyl-7-N-(D-alanyl)-legionaminic acid; UDP-2,4-diacetamido-2,4,6-trideoxy-beta-L-idose; UDP-2,4-diacetamido-2,4,6-trideoxy-beta-L-gulose; 2,4-Diacetamido-2,4,6-trideoxy-beta-L-gulose; 5,7-Diacetamido-3,5,7,9-tetradeoxy-L-glycero-D-galacto-non-2-ulosonic acid; CMP-5,7-diacetamido-3,5,7,9-tetradeoxy-L-glycero-D-galacto-non-2-ulosonic acid; dTDP-3-acetamido-3,6-dideoxy-alpha-D-glucose; UDP-2-acetamido-2,6-dideoxy-beta-L-mannose; UDP-2-acetamido-2,6-dideoxy-beta-L-glucose; UDP-2-acetamido-2,6-dideoxy-alpha-D-galactose; UDP-2-acetamido-2,6-dideoxy-alpha-D-glucose; UDP-2,6-dideoxy-2-acetamidino-beta-L-galactose; UDP-4-amino-4,6-dideoxy-N-acetyl-beta-L-idosamine; GDP-N-formyl-alpha-D-perosamine; UDP-2-acetamido-4-amino-2,4,6-trideoxy-D-galactose; UDP-2-acetamido-2-deoxy-L-altruronic acid

## Modules complete in this genome
dTDP-L-Rha biosynthesis, Glc-1P => dTDP-L-Rha (M00793)
GDP-L-Fuc biosynthesis, GDP-Man => GDP-L-Fuc (M01016)
GDP-D-Rha biosynthesis, GDP-Man => GDP-D-Rha (M01018)

## Related pathways
Amino sugar and nucleotide sugar metabolism
